One subsystem of AGORA2 Ralstonia sp 5 7 47FAA, a genome-scale metabolic model of Ralstonia sp 5 7 47FAA, version 2.01: 164 reactions and 43 genes (part 2 of 2).

reaction | equation | compartment | EC | gene rule | PMID
8-methyl-trans-dec-2-enoyl-ACPNAD+ oxidoreductase (A-specific) | 8-methyl-trans-dec-2-enoyl-ACP + proton + Nicotinamide adenine dinucleotide - reduced -> 8-methyl-decanoyl-ACP + Nicotinamide adenine dinucleotide | cytosol | 1.3.1.9 | 658664.3.peg.2705 | -
6-methyl-trans-oct-2-enoyl-ACPNAD+ oxidoreductase (A-specific) | 6-methyl-trans-oct-2-enoyl-ACP + proton + Nicotinamide adenine dinucleotide - reduced -> 6-methyl-octanoyl-ACP + Nicotinamide adenine dinucleotide | cytosol | 1.3.1.9 | 658664.3.peg.2705 | -
4-methyl-trans-hex-2-enoyl-ACPNAD+ oxidoreductase (A-specific) | 4-methyl-trans-hex-2-enoyl-ACP + proton + Nicotinamide adenine dinucleotide - reduced -> 4-methyl-hexanoyl-ACP + Nicotinamide adenine dinucleotide | cytosol | 1.3.1.9 | 658664.3.peg.2705 | -
3-hydroxyacyl-CoA dehydratase (3-hydroxyisobutyryl-CoA) | 2-Methylprop-2-enoyl-CoA + Water -> (S)-3-Hydroxyisobutyryl-CoA | cytosol | 4.2.1.17 | 658664.3.peg.138 or (658664.3.peg.1415 and 658664.3.peg.1418) or 658664.3.peg.1614 or 658664.3.peg.1672 or 658664.3.peg.207 or 658664.3.peg.3356 or 658664.3.peg.3454 or 658664.3.peg.3721 or 658664.3.peg.4485 or 658664.3.peg.46 or 658664.3.peg.4930 or 658664.3.peg.543 or 658664.3.peg.722 | -
2-Methylprop-2-enoyl-CoA (2-Methylbut-2-enoyl-CoA) | 2-methylcrotonoyl-CoA(4-) + Water <-> (2S,3S)-3-hydroxy-2-methylbutanoyl-CoA(4-) | cytosol | 4.2.1.17 | 658664.3.peg.138 or (658664.3.peg.1415 and 658664.3.peg.1418) or 658664.3.peg.1614 or 658664.3.peg.1672 or 658664.3.peg.207 or 658664.3.peg.302 or 658664.3.peg.3356 or 658664.3.peg.3454 or 658664.3.peg.3721 or 658664.3.peg.4485 or 658664.3.peg.4930 or 658664.3.peg.543 or 658664.3.peg.722 | -
3-hydroxyacyl-CoA dehydrogenase (2-Methylacetoacetyl-CoA) | (2S,3S)-3-hydroxy-2-methylbutanoyl-CoA(4-) + Nicotinamide adenine dinucleotide <-> 2-methylacetoacetyl-CoA(4-) + proton + Nicotinamide adenine dinucleotide - reduced | cytosol | 1.1.1.35 | (658664.3.peg.1418 and 658664.3.peg.302) or 658664.3.peg.302 or (658664.3.peg.302 and 658664.3.peg.3357) or (658664.3.peg.302 and 658664.3.peg.3454) or (658664.3.peg.302 and 658664.3.peg.4930) | -
fatty-acid--CoA ligase (tetradecanoate) | ATP + Coenzyme A + tetradecanoate (n-C14:0) <-> AMP + Diphosphate + Tetradecanoyl-CoA (n-C14:0CoA) | cytosol | - | 658664.3.peg.1351 or 658664.3.peg.1452 or 658664.3.peg.1665 or 658664.3.peg.1853 or 658664.3.peg.2346 or 658664.3.peg.3186 or 658664.3.peg.3912 or 658664.3.peg.43 or 658664.3.peg.4496 or 658664.3.peg.705 | -
C160 Fatty Acid Activation | ATP + Coenzyme A + Hexadecanoate (n-C16:0) -> AMP + Palmitoyl-CoA (n-C16:0CoA) + Diphosphate | cytosol | 6.2.1.3 | 658664.3.peg.1351 or 658664.3.peg.1452 or 658664.3.peg.1665 or 658664.3.peg.1853 or 658664.3.peg.2346 or 658664.3.peg.3186 or 658664.3.peg.3912 or 658664.3.peg.43 or 658664.3.peg.4496 or 658664.3.peg.705 | -
Fatty-Acid- Coenzyme A Ligase (Hexadecenoate) | ATP + Coenzyme A + Hexadecenoate (n-C16:1) <-> AMP + Hexadecenoyl-CoA (n-C16:1CoA) + Diphosphate | cytosol | - | 658664.3.peg.1351 or 658664.3.peg.1452 or 658664.3.peg.1665 or 658664.3.peg.1853 or 658664.3.peg.2346 or 658664.3.peg.3186 or 658664.3.peg.3912 or 658664.3.peg.43 or 658664.3.peg.4496 or 658664.3.peg.705 | -
C180 Fatty Acid Activation | ATP + Coenzyme A + octadecanoate (n-C18:0) -> AMP + Diphosphate + Stearoyl-CoA (n-C18:0CoA) | cytosol | 6.2.1.3 | 658664.3.peg.1351 or 658664.3.peg.1452 or 658664.3.peg.1665 or 658664.3.peg.1853 or 658664.3.peg.2346 or 658664.3.peg.3186 or 658664.3.peg.3912 or 658664.3.peg.43 or 658664.3.peg.4496 or 658664.3.peg.705 | -
C181 Fatty Acid Activation | ATP + Coenzyme A + octadecenoate (n-C18:1) -> AMP + Octadecenoyl-CoA (n-C18:1CoA) + Diphosphate | cytosol | 6.2.1.3 | 658664.3.peg.1351 or 658664.3.peg.1452 or 658664.3.peg.1665 or 658664.3.peg.1853 or 658664.3.peg.2346 or 658664.3.peg.3186 or 658664.3.peg.3912 or 658664.3.peg.43 or 658664.3.peg.4496 or 658664.3.peg.705 | -
fatty-acid--CoA ligase (ANTEISO15) | ATP + Coenzyme A + Fatty acid (Anteiso-C15:0) <-> fa4coa,Anteiso-C15:0 CoA Anteisopentadecanoyl-CoA + AMP + Diphosphate | cytosol | 6.2.1.3 | 658664.3.peg.1351 or 658664.3.peg.1452 or 658664.3.peg.1665 or 658664.3.peg.1853 or 658664.3.peg.2346 or 658664.3.peg.3186 or 658664.3.peg.3912 or 658664.3.peg.43 or 658664.3.peg.4496 or 658664.3.peg.705 | -
fatty-acid--CoA ligase (ANTEISO17) | ATP + Coenzyme A + Fatty acid (Anteiso-C17:0) <-> fa12coa,Anteiso-C17:0 CoA Anteisoheptadecanoyl-CoA + AMP + Diphosphate | cytosol | 6.2.1.3 | 658664.3.peg.1351 or 658664.3.peg.1452 or 658664.3.peg.1665 or 658664.3.peg.1853 or 658664.3.peg.2346 or 658664.3.peg.3186 or 658664.3.peg.3912 or 658664.3.peg.43 or 658664.3.peg.4496 or 658664.3.peg.705 | -
fatty-acid--CoA ligase (ISO14) | ATP + Coenzyme A + Fatty acid (Iso-C14:0) <-> AMP + fa1coa,Iso-C14:0 CoA Isotetradecanoyl-CoA + Diphosphate | cytosol | 6.2.1.3 | 658664.3.peg.1351 or 658664.3.peg.1452 or 658664.3.peg.1665 or 658664.3.peg.1853 or 658664.3.peg.2346 or 658664.3.peg.3186 or 658664.3.peg.3912 or 658664.3.peg.43 or 658664.3.peg.4496 or 658664.3.peg.705 | -
fatty-acid--CoA ligase (ISO15) | ATP + Coenzyme A + Fatty acid (Iso-C15:0) <-> AMP + fa3coa,Iso-C15:0 CoA Isopentadecanoyl-CoA + Diphosphate | cytosol | 6.2.1.3 | 658664.3.peg.1351 or 658664.3.peg.1452 or 658664.3.peg.1665 or 658664.3.peg.1853 or 658664.3.peg.2346 or 658664.3.peg.3186 or 658664.3.peg.3912 or 658664.3.peg.43 or 658664.3.peg.4496 or 658664.3.peg.705 | -
fatty-acid--CoA ligase (ISO16) | ATP + Coenzyme A + Fatty acid (iso-C16:0) <-> AMP + fa6coa,Iso-C16:0 CoA Isohexadecanoyl-CoA + Diphosphate | cytosol | 6.2.1.3 | 658664.3.peg.1351 or 658664.3.peg.1452 or 658664.3.peg.1665 or 658664.3.peg.1853 or 658664.3.peg.2346 or 658664.3.peg.3186 or 658664.3.peg.3912 or 658664.3.peg.43 or 658664.3.peg.4496 or 658664.3.peg.705 | -
fatty-acid--CoA ligase (ISO17) | ATP + Coenzyme A + Fatty acid (Iso-C17:0) <-> AMP + fa11coa, Iso-C17:0 CoA Isoheptadecanoyl-CoA + Diphosphate | cytosol | 6.2.1.3 | 658664.3.peg.1351 or 658664.3.peg.1452 or 658664.3.peg.1665 or 658664.3.peg.1853 or 658664.3.peg.2346 or 658664.3.peg.3186 or 658664.3.peg.3912 or 658664.3.peg.43 or 658664.3.peg.4496 or 658664.3.peg.705 | -
3-hydroxyacyl-CoA dehydrogenase (acetoacetyl-CoA) | Acetoacetyl-CoA + proton + Nicotinamide adenine dinucleotide - reduced <-> (S)-3-hydroxybutanoyl-CoA(4-) + Nicotinamide adenine dinucleotide | cytosol | 1.1.1.35 | (658664.3.peg.1418 and 658664.3.peg.302) or 658664.3.peg.302 or (658664.3.peg.302 and 658664.3.peg.3357) or (658664.3.peg.302 and 658664.3.peg.3454) or (658664.3.peg.302 and 658664.3.peg.4930) | -
3-hydroxyacyl-CoA dehydratase (3-hydroxybutanoyl-CoA) | (S)-3-hydroxybutanoyl-CoA(4-) <-> crotonoyl-CoA(4-) + Water | cytosol | 4.2.1.17 | 658664.3.peg.138 or (658664.3.peg.1415 and 658664.3.peg.1418) or 658664.3.peg.1614 or 658664.3.peg.1672 or 658664.3.peg.207 or 658664.3.peg.3356 or 658664.3.peg.3454 or 658664.3.peg.3721 or 658664.3.peg.4485 or 658664.3.peg.4930 or 658664.3.peg.543 or 658664.3.peg.722 | -
3-hydroxyacyl-CoA dehydrogenase (3-oxohexanoyl-CoA) | 3-Oxohexanoyl-CoA + proton + Nicotinamide adenine dinucleotide - reduced <-> (S)-3-Hydroxyhexanoyl-CoA + Nicotinamide adenine dinucleotide | cytosol | 1.1.1.35 | (658664.3.peg.1418 and 658664.3.peg.302) or 658664.3.peg.302 or (658664.3.peg.302 and 658664.3.peg.3357) or (658664.3.peg.302 and 658664.3.peg.3454) or (658664.3.peg.302 and 658664.3.peg.4930) | -
3-hydroxyacyl-CoA dehydratase (3-hydroxyhexanoyl-CoA) | (S)-3-Hydroxyhexanoyl-CoA <-> Water + trans-Hex-2-enoyl-CoA | cytosol | 4.2.1.17 | 658664.3.peg.138 or (658664.3.peg.1415 and 658664.3.peg.1418) or 658664.3.peg.1614 or 658664.3.peg.1672 or 658664.3.peg.207 or 658664.3.peg.3356 or 658664.3.peg.3454 or 658664.3.peg.3721 or 658664.3.peg.4485 or 658664.3.peg.4930 or 658664.3.peg.543 or 658664.3.peg.722 | -
3-hydroxyacyl-CoA dehydrogenase (3-oxooctanoyl-CoA) | 3-Oxooctanoyl-CoA + proton + Nicotinamide adenine dinucleotide - reduced <-> (S)-3-Hydroxyoctanoyl-CoA + Nicotinamide adenine dinucleotide | cytosol | 1.1.1.35 | (658664.3.peg.1418 and 658664.3.peg.302) or 658664.3.peg.302 or (658664.3.peg.302 and 658664.3.peg.3357) or (658664.3.peg.302 and 658664.3.peg.3454) or (658664.3.peg.302 and 658664.3.peg.4930) | -
3-hydroxyacyl-CoA dehydratase (3-hydroxyoctanoyl-CoA) | (S)-3-Hydroxyoctanoyl-CoA <-> Water + trans-Oct-2-enoyl-CoA | cytosol | 4.2.1.17 | 658664.3.peg.138 or (658664.3.peg.1415 and 658664.3.peg.1418) or 658664.3.peg.1614 or 658664.3.peg.1672 or 658664.3.peg.207 or 658664.3.peg.3356 or 658664.3.peg.3454 or 658664.3.peg.3721 or 658664.3.peg.4485 or 658664.3.peg.4930 or 658664.3.peg.543 or 658664.3.peg.722 | -
acyl-CoA dehydrogenase (octanoyl-CoA), reversed | proton + Nicotinamide adenine dinucleotide - reduced + trans-Oct-2-enoyl-CoA -> Nicotinamide adenine dinucleotide + Octanoyl-CoA (n-C8:0CoA) | cytosol | 1.3.8.7, 1.3.8.8 | 658664.3.peg.304 | -
3-hydroxyacyl-CoA dehydrogenase (3-oxodecanoyl-CoA) | 3-Oxodecanoyl-CoA + proton + Nicotinamide adenine dinucleotide - reduced <-> (S)-3-Hydroxydecanoyl-CoA + Nicotinamide adenine dinucleotide | cytosol | 1.1.1.35 | (658664.3.peg.1418 and 658664.3.peg.302) or 658664.3.peg.302 or (658664.3.peg.302 and 658664.3.peg.3357) or (658664.3.peg.302 and 658664.3.peg.3454) or (658664.3.peg.302 and 658664.3.peg.4930) | -
3-hydroxyacyl-CoA dehydratase (3-hydroxydecanoyl-CoA) | (S)-3-Hydroxydecanoyl-CoA <-> trans-Dec-2-enoyl-CoA + Water | cytosol | 4.2.1.17 | 658664.3.peg.138 or (658664.3.peg.1415 and 658664.3.peg.1418) or 658664.3.peg.1614 or 658664.3.peg.1672 or 658664.3.peg.207 or 658664.3.peg.3356 or 658664.3.peg.3454 or 658664.3.peg.3721 or 658664.3.peg.4485 or 658664.3.peg.4930 or 658664.3.peg.543 or 658664.3.peg.722 | -
acyl-CoA dehydrogenase (decanoyl-CoA), reversed | trans-Dec-2-enoyl-CoA + proton + Nicotinamide adenine dinucleotide - reduced -> Decanoyl-CoA (n-C10:0CoA) + Nicotinamide adenine dinucleotide | cytosol | 1.3.8.7, 1.3.8.8 | 658664.3.peg.304 | -
3-hydroxyacyl-CoA dehydrogenase (3-oxododecanoyl-CoA) | 3-Oxododecanoyl-CoA + proton + Nicotinamide adenine dinucleotide - reduced <-> (S)-3-Hydroxydodecanoyl-CoA + Nicotinamide adenine dinucleotide | cytosol | 1.1.1.35 | (658664.3.peg.1418 and 658664.3.peg.302) or 658664.3.peg.302 or (658664.3.peg.302 and 658664.3.peg.3357) or (658664.3.peg.302 and 658664.3.peg.3454) or (658664.3.peg.302 and 658664.3.peg.4930) | -
3-hydroxyacyl-CoA dehydratase (3-hydroxydodecanoyl-CoA) | (S)-3-Hydroxydodecanoyl-CoA <-> trans-Dodec-2-enoyl-CoA + Water | cytosol | 4.2.1.17 | 658664.3.peg.138 or (658664.3.peg.1415 and 658664.3.peg.1418) or 658664.3.peg.1614 or 658664.3.peg.1672 or 658664.3.peg.207 or 658664.3.peg.3356 or 658664.3.peg.3454 or 658664.3.peg.3721 or 658664.3.peg.4485 or 658664.3.peg.4930 or 658664.3.peg.543 or 658664.3.peg.722 | -
acyl-CoA dehydrogenase (dodecanoyl-CoA), reversed | trans-Dodec-2-enoyl-CoA + proton + Nicotinamide adenine dinucleotide - reduced -> Dodecanoyl-CoA (n-C12:0CoA) + Nicotinamide adenine dinucleotide | cytosol | 1.3.8.7, 1.3.8.8 | 658664.3.peg.304 | -
3-hydroxyacyl-CoA dehydrogenase (3-oxotetradecanoyl-CoA) | 3-Oxotetradecanoyl-CoA + proton + Nicotinamide adenine dinucleotide - reduced <-> (S)-3-Hydroxytetradecanoyl-CoA + Nicotinamide adenine dinucleotide | cytosol | 1.1.1.35 | (658664.3.peg.1418 and 658664.3.peg.302) or 658664.3.peg.302 or (658664.3.peg.302 and 658664.3.peg.3357) or (658664.3.peg.302 and 658664.3.peg.3454) or (658664.3.peg.302 and 658664.3.peg.4930) | -
3-hydroxyacyl-CoA dehydratase (3-hydroxytetradecanoyl-CoA) | (S)-3-Hydroxytetradecanoyl-CoA <-> Water + trans-Tetradec-2-enoyl-CoA | cytosol | 4.2.1.17 | 658664.3.peg.138 or (658664.3.peg.1415 and 658664.3.peg.1418) or 658664.3.peg.1614 or 658664.3.peg.1672 or 658664.3.peg.207 or 658664.3.peg.3356 or 658664.3.peg.3454 or 658664.3.peg.3721 or 658664.3.peg.4485 or 658664.3.peg.4930 or 658664.3.peg.543 or 658664.3.peg.722 | -
acyl-CoA dehydrogenase (tetradecanoyl-CoA), reversed | proton + Nicotinamide adenine dinucleotide - reduced + trans-Tetradec-2-enoyl-CoA -> Nicotinamide adenine dinucleotide + Tetradecanoyl-CoA (n-C14:0CoA) | cytosol | 1.3.8.7, 1.3.8.8 | 658664.3.peg.304 | -
3-hydroxyacyl-CoA dehydrogenase (3-oxohexadecanoyl-CoA) | 3-oxopalmitoyl-CoA(4-) + proton + Nicotinamide adenine dinucleotide - reduced <-> (S)-3-Hydroxyhexadecanoyl-CoA + Nicotinamide adenine dinucleotide | cytosol | 1.1.1.35 | (658664.3.peg.1418 and 658664.3.peg.302) or 658664.3.peg.302 or (658664.3.peg.302 and 658664.3.peg.3357) or (658664.3.peg.302 and 658664.3.peg.3454) or (658664.3.peg.302 and 658664.3.peg.4930) | -
3-hydroxyacyl-CoA dehydratase (3-hydroxyhexadecanoyl-CoA) | (S)-3-Hydroxyhexadecanoyl-CoA <-> Water + trans-Hexadec-2-enoyl-CoA | cytosol | 4.2.1.17 | 658664.3.peg.138 or (658664.3.peg.1415 and 658664.3.peg.1418) or 658664.3.peg.1614 or 658664.3.peg.1672 or 658664.3.peg.207 or 658664.3.peg.3356 or 658664.3.peg.3454 or 658664.3.peg.3721 or 658664.3.peg.4485 or 658664.3.peg.4930 or 658664.3.peg.543 or 658664.3.peg.722 | -
acyl-CoA dehydrogenase (hexadecanoyl-CoA), irreversible | proton + trans-Hexadec-2-enoyl-CoA + Nicotinamide adenine dinucleotide - reduced -> Nicotinamide adenine dinucleotide + Palmitoyl-CoA (n-C16:0CoA) | cytosol | 1.3.8.7, 1.3.8.8 | 658664.3.peg.304 | -
3-hydroxyadipyl-CoA dehydrogenase (NADH) | (3S)-3-Hydroxyadipyl-CoA + Nicotinamide adenine dinucleotide -> proton + Nicotinamide adenine dinucleotide - reduced + 3-Oxoadipyl-CoA | cytosol | 1.1.1.35 | (658664.3.peg.1418 and 658664.3.peg.302) or 658664.3.peg.302 or (658664.3.peg.302 and 658664.3.peg.3357) or (658664.3.peg.302 and 658664.3.peg.3454) or (658664.3.peg.302 and 658664.3.peg.4930) | -
beta-ketoacyl-ACP synthase | Acetyl-ACP + proton + Malonyl-[acyl-carrier protein] -> acyl carrier protein + Acetoacetyl-ACP + Carbon dioxide | cytosol | 2.3.1.41 | 658664.3.peg.2609 and 658664.3.peg.2613 and 658664.3.peg.532 | -
3-oxoacyl-[acyl-carrier-protein] reductase (n-C4:0) | Acetoacetyl-ACP + proton + Nicotinamide adenine dinucleotide phosphate - reduced <-> (3R)-3-Hydroxyacyl-[acyl-carrier protein] + Nicotinamide adenine dinucleotide phosphate | cytosol | 1.1.1.100 | 658664.3.peg.1234 or 658664.3.peg.1348 or 658664.3.peg.2143 or 658664.3.peg.2611 or 658664.3.peg.2861 or 658664.3.peg.3218 or 658664.3.peg.3458 or 658664.3.peg.348 or (658664.3.peg.759 and 658664.3.peg.763) | -
3-hydroxyacyl-[acyl-carrier-protein] dehydratase (n-C4:0) | (3R)-3-Hydroxyacyl-[acyl-carrier protein] -> But-2-enoyl-[acyl-carrier protein] + Water | cytosol | 4.2.1.59 | 658664.3.peg.3594 | -
enoyl-[acyl-carrier-protein] reductase (NADH) (n-C4:0) | But-2-enoyl-[acyl-carrier protein] + proton + Nicotinamide adenine dinucleotide - reduced -> Butyryl-ACP (n-C4:0ACP) + Nicotinamide adenine dinucleotide | cytosol | 1.3.1.9 | 658664.3.peg.2705 | -
3-oxoacyl-[acyl-carrier-protein] synthase (n-C6:0) | Butyryl-ACP (n-C4:0ACP) + proton + Malonyl-[acyl-carrier protein] -> 3-Oxohexanoyl-[acyl-carrier protein] + acyl carrier protein + Carbon dioxide | cytosol | 2.3.1.41 | 658664.3.peg.2609 and 658664.3.peg.2613 and 658664.3.peg.532 | -
3-oxoacyl-[acyl-carrier-protein] reductase (n-C6:0) | 3-Oxohexanoyl-[acyl-carrier protein] + proton + Nicotinamide adenine dinucleotide phosphate - reduced <-> (R)-3-Hydroxyhexanoyl-[acyl-carrier protein] + Nicotinamide adenine dinucleotide phosphate | cytosol | 1.1.1.100 | 658664.3.peg.1234 or 658664.3.peg.1348 or 658664.3.peg.2143 or 658664.3.peg.2611 or 658664.3.peg.2861 or 658664.3.peg.3218 or 658664.3.peg.3458 or 658664.3.peg.348 or (658664.3.peg.759 and 658664.3.peg.763) | -
3-hydroxyacyl-[acyl-carrier-protein] dehydratase (n-C6:0) | (R)-3-Hydroxyhexanoyl-[acyl-carrier protein] -> Water + trans-Hex-2-enoyl-[acyl-carrier protein] | cytosol | 4.2.1.59 | 658664.3.peg.3594 | -
enoyl-[acyl-carrier-protein] reductase (NADH) (n-C6:0) | proton + Nicotinamide adenine dinucleotide - reduced + trans-Hex-2-enoyl-[acyl-carrier protein] -> Hexanoyl-ACP (n-C6:0ACP) + Nicotinamide adenine dinucleotide | cytosol | 1.3.1.9 | 658664.3.peg.2705 | -
3-oxoacyl-[acyl-carrier-protein] synthase (n-C8:0) | proton + Hexanoyl-ACP (n-C6:0ACP) + Malonyl-[acyl-carrier protein] -> 3-Oxooctanoyl-[acyl-carrier protein] + acyl carrier protein + Carbon dioxide | cytosol | 2.3.1.41 | 658664.3.peg.2609 and 658664.3.peg.2613 and 658664.3.peg.532 | -
3-oxoacyl-[acyl-carrier-protein] reductase (n-C8:0) | 3-Oxooctanoyl-[acyl-carrier protein] + proton + Nicotinamide adenine dinucleotide phosphate - reduced <-> (R)-3-Hydroxyoctanoyl-[acyl-carrier protein] + Nicotinamide adenine dinucleotide phosphate | cytosol | 1.1.1.100 | 658664.3.peg.1234 or 658664.3.peg.1348 or 658664.3.peg.2143 or 658664.3.peg.2611 or 658664.3.peg.2861 or 658664.3.peg.3218 or 658664.3.peg.3458 or 658664.3.peg.348 or (658664.3.peg.759 and 658664.3.peg.763) | -
3-hydroxyacyl-[acyl-carrier-protein] dehydratase (n-C8:0) | (R)-3-Hydroxyoctanoyl-[acyl-carrier protein] -> Water + trans-Oct-2-enoyl-[acyl-carrier protein] | cytosol | 4.2.1.59 | 658664.3.peg.3594 | -
enoyl-[acyl-carrier-protein] reductase (NADH) (n-C8:0) | proton + Nicotinamide adenine dinucleotide - reduced + trans-Oct-2-enoyl-[acyl-carrier protein] -> Nicotinamide adenine dinucleotide + Octanoyl-ACP (n-C8:0ACP) | cytosol | 1.3.1.9 | 658664.3.peg.2705 | -
3-oxoacyl-[acyl-carrier-protein] synthase (n-C10:0) | proton + Malonyl-[acyl-carrier protein] + Octanoyl-ACP (n-C8:0ACP) -> 3-Oxodecanoyl-[acyl-carrier protein] + acyl carrier protein + Carbon dioxide | cytosol | 2.3.1.41 | 658664.3.peg.2609 and 658664.3.peg.2613 and 658664.3.peg.532 | -
3-oxoacyl-[acyl-carrier-protein] reductase (n-C10:0) | 3-Oxodecanoyl-[acyl-carrier protein] + proton + Nicotinamide adenine dinucleotide phosphate - reduced <-> (R)-3-Hydroxydecanoyl-[acyl-carrier protein] + Nicotinamide adenine dinucleotide phosphate | cytosol | 1.1.1.100 | 658664.3.peg.1234 or 658664.3.peg.1348 or 658664.3.peg.2143 or 658664.3.peg.2611 or 658664.3.peg.2861 or 658664.3.peg.3218 or 658664.3.peg.3458 or 658664.3.peg.348 or (658664.3.peg.759 and 658664.3.peg.763) | -
3-hydroxyacyl-[acyl-carrier-protein] dehydratase (n-C10:0) | (R)-3-Hydroxydecanoyl-[acyl-carrier protein] -> Water + trans-Dec-2-enoyl-[acyl-carrier protein] | cytosol | 4.2.1.59 | 658664.3.peg.3594 | -
enoyl-[acyl-carrier-protein] reductase (NADH) (n-C10:0) | proton + Nicotinamide adenine dinucleotide - reduced + trans-Dec-2-enoyl-[acyl-carrier protein] -> Decanoyl-ACP (n-C10:0ACP) + Nicotinamide adenine dinucleotide | cytosol | 1.3.1.9 | 658664.3.peg.2705 | -
3-oxoacyl-[acyl-carrier-protein] synthase (n-C12:0) | Decanoyl-ACP (n-C10:0ACP) + proton + Malonyl-[acyl-carrier protein] -> 3-Oxododecanoyl-[acyl-carrier protein] + acyl carrier protein + Carbon dioxide | cytosol | 2.3.1.41 | 658664.3.peg.2609 and 658664.3.peg.2613 and 658664.3.peg.532 | -
3-oxoacyl-[acyl-carrier-protein] reductase (n-C12:0) | 3-Oxododecanoyl-[acyl-carrier protein] + proton + Nicotinamide adenine dinucleotide phosphate - reduced <-> (R)-3-Hydroxydodecanoyl-[acyl-carrier protein] + Nicotinamide adenine dinucleotide phosphate | cytosol | 1.1.1.100 | 658664.3.peg.1234 or 658664.3.peg.1348 or 658664.3.peg.2143 or 658664.3.peg.2611 or 658664.3.peg.2861 or 658664.3.peg.3218 or 658664.3.peg.3458 or 658664.3.peg.348 or (658664.3.peg.759 and 658664.3.peg.763) | -
3-hydroxyacyl-[acyl-carrier-protein] dehydratase (n-C12:0) | (R)-3-Hydroxydodecanoyl-[acyl-carrier protein] -> Water + trans-Dodec-2-enoyl-[acyl-carrier protein] | cytosol | 4.2.1.59 | 658664.3.peg.3594 | -
enoyl-[acyl-carrier-protein] reductase (NADH) (n-C12:0) | proton + Nicotinamide adenine dinucleotide - reduced + trans-Dodec-2-enoyl-[acyl-carrier protein] -> Dodecanoyl-ACP (n-C12:0ACP) + Nicotinamide adenine dinucleotide | cytosol | 1.3.1.9 | 658664.3.peg.2705 | -
3-oxoacyl-[acyl-carrier-protein] synthase (n-C14:0) | Dodecanoyl-ACP (n-C12:0ACP) + proton + Malonyl-[acyl-carrier protein] -> 3-Oxotetradecanoyl-[acyl-carrier protein] + acyl carrier protein + Carbon dioxide | cytosol | 2.3.1.41 | 658664.3.peg.2609 and 658664.3.peg.2613 and 658664.3.peg.532 | -
3-oxoacyl-[acyl-carrier-protein] reductase (n-C14:0) | 3-Oxotetradecanoyl-[acyl-carrier protein] + proton + Nicotinamide adenine dinucleotide phosphate - reduced <-> (R)-3-Hydroxytetradecanoyl-[acyl-carrier protein] + Nicotinamide adenine dinucleotide phosphate | cytosol | 1.1.1.100 | 658664.3.peg.1234 or 658664.3.peg.1348 or 658664.3.peg.2143 or 658664.3.peg.2611 or 658664.3.peg.2861 or 658664.3.peg.3218 or 658664.3.peg.3458 or 658664.3.peg.348 or (658664.3.peg.759 and 658664.3.peg.763) | -
3-hydroxyacyl-[acyl-carrier-protein] dehydratase (n-C14:0) | (R)-3-Hydroxytetradecanoyl-[acyl-carrier protein] -> Water + trans-Tetradec-2-enoyl-[acyl-carrier protein] | cytosol | 4.2.1.59 | 658664.3.peg.3594 | -
enoyl-[acyl-carrier-protein] reductase (NADH) (n-C14:0) | proton + Nicotinamide adenine dinucleotide - reduced + trans-Tetradec-2-enoyl-[acyl-carrier protein] -> Myristoyl-ACP (n-C14:0ACP) + Nicotinamide adenine dinucleotide | cytosol | 1.3.1.9 | 658664.3.peg.2705 | -
3-oxoacyl-[acyl-carrier-protein] synthase (n-C16:0) | proton + Malonyl-[acyl-carrier protein] + Myristoyl-ACP (n-C14:0ACP) -> 3-Oxohexadecanoyl-[acyl-carrier protein] + acyl carrier protein + Carbon dioxide | cytosol | 2.3.1.41 | 658664.3.peg.2609 and 658664.3.peg.2613 and 658664.3.peg.532 | -
3-oxoacyl-[acyl-carrier-protein] reductase (n-C16:0) | 3-Oxohexadecanoyl-[acyl-carrier protein] + proton + Nicotinamide adenine dinucleotide phosphate - reduced <-> R-3-hydroxypalmitoyl-[acyl-carrier protein] + Nicotinamide adenine dinucleotide phosphate | cytosol | 1.1.1.100 | 658664.3.peg.1234 or 658664.3.peg.1348 or 658664.3.peg.2143 or 658664.3.peg.2611 or 658664.3.peg.2861 or 658664.3.peg.3218 or 658664.3.peg.3458 or 658664.3.peg.348 or (658664.3.peg.759 and 658664.3.peg.763) | -
3-hydroxyacyl-[acyl-carrier-protein] dehydratase (n-C16:0) | R-3-hydroxypalmitoyl-[acyl-carrier protein] -> Water + trans-Hexadec-2-enoyl-[acyl-carrier protein] | cytosol | 4.2.1.59 | 658664.3.peg.3594 | -
enoyl-[acyl-carrier-protein] reductase (NADH) (n-C16:0) | proton + Nicotinamide adenine dinucleotide - reduced + trans-Hexadec-2-enoyl-[acyl-carrier protein] -> Nicotinamide adenine dinucleotide + Palmitoyl-ACP (n-C16:0ACP) | cytosol | 1.3.1.9 | 658664.3.peg.2705 | -
3-oxoacyl-[acyl-carrier-protein] synthase (n-C18:0) | proton + Malonyl-[acyl-carrier protein] + Palmitoyl-ACP (n-C16:0ACP) -> 3-Oxooctadecanoyl-[acyl-carrier protein] + acyl carrier protein + Carbon dioxide | cytosol | 2.3.1.41 | 658664.3.peg.2609 and 658664.3.peg.2613 and 658664.3.peg.532 | -
3-oxoacyl-[acyl-carrier-protein] reductase (n-C18:0) | 3-Oxooctadecanoyl-[acyl-carrier protein] + proton + Nicotinamide adenine dinucleotide phosphate - reduced <-> (R)-3-Hydroxyoctadecanoyl-[acyl-carrier protein] + Nicotinamide adenine dinucleotide phosphate | cytosol | 1.1.1.100 | 658664.3.peg.1234 or 658664.3.peg.1348 or 658664.3.peg.2143 or 658664.3.peg.2611 or 658664.3.peg.2861 or 658664.3.peg.3218 or 658664.3.peg.3458 or 658664.3.peg.348 or (658664.3.peg.759 and 658664.3.peg.763) | -
3-hydroxyacyl-[acyl-carrier-protein] dehydratase (n-C18:0) | (R)-3-Hydroxyoctadecanoyl-[acyl-carrier protein] -> Water + trans-octadec-2-enoyl-[acyl-carrier protein] | cytosol | 4.2.1.59 | 658664.3.peg.3594 | -
enoyl-[acyl-carrier-protein] reductase (NADH) (n-C18:0) | proton + Nicotinamide adenine dinucleotide - reduced + trans-octadec-2-enoyl-[acyl-carrier protein] -> Nicotinamide adenine dinucleotide + Octadecanoyl-ACP (n-C18:0ACP) | cytosol | 1.3.1.9 | 658664.3.peg.2705 | -
enoyl-[acyl-carrier-protein] reductase (NADPH) (n-C18:0) | proton + Nicotinamide adenine dinucleotide phosphate - reduced + trans-octadec-2-enoyl-[acyl-carrier protein] -> Nicotinamide adenine dinucleotide phosphate + Octadecanoyl-ACP (n-C18:0ACP) | cytosol | 1.3.1.10 | 658664.3.peg.429 | -
enoyl-[acyl-carrier-protein] reductase (NADPH) (n-C16:0) | proton + Nicotinamide adenine dinucleotide phosphate - reduced + trans-Hexadec-2-enoyl-[acyl-carrier protein] -> Nicotinamide adenine dinucleotide phosphate + Palmitoyl-ACP (n-C16:0ACP) | cytosol | 1.3.1.10 | 658664.3.peg.429 | -
enoyl-[acyl-carrier-protein] reductase (NADPH) (n-C14:0) | proton + Nicotinamide adenine dinucleotide phosphate - reduced + trans-Tetradec-2-enoyl-[acyl-carrier protein] -> Myristoyl-ACP (n-C14:0ACP) + Nicotinamide adenine dinucleotide phosphate | cytosol | 1.3.1.10 | 658664.3.peg.429 | -
enoyl-[acyl-carrier-protein] reductase (NADPH) (n-C12:0) | proton + Nicotinamide adenine dinucleotide phosphate - reduced + trans-Dodec-2-enoyl-[acyl-carrier protein] -> Dodecanoyl-ACP (n-C12:0ACP) + Nicotinamide adenine dinucleotide phosphate | cytosol | 1.3.1.10 | 658664.3.peg.429 | -
enoyl-[acyl-carrier-protein] reductase (NADPH) (n-C10:0) | proton + Nicotinamide adenine dinucleotide phosphate - reduced + trans-Dec-2-enoyl-[acyl-carrier protein] -> Decanoyl-ACP (n-C10:0ACP) + Nicotinamide adenine dinucleotide phosphate | cytosol | 1.3.1.10 | 658664.3.peg.429 | -
enoyl-[acyl-carrier-protein] reductase (NADPH) (n-C8:0) | proton + Nicotinamide adenine dinucleotide phosphate - reduced + trans-Oct-2-enoyl-[acyl-carrier protein] -> Nicotinamide adenine dinucleotide phosphate + Octanoyl-ACP (n-C8:0ACP) | cytosol | 1.3.1.10 | 658664.3.peg.429 | -
enoyl-[acyl-carrier-protein] reductase (NADPH) (n-C6:0) | proton + Nicotinamide adenine dinucleotide phosphate - reduced + trans-Hex-2-enoyl-[acyl-carrier protein] -> Hexanoyl-ACP (n-C6:0ACP) + Nicotinamide adenine dinucleotide phosphate | cytosol | 1.3.1.10 | 658664.3.peg.429 | -
enoyl-[acyl-carrier-protein] reductase (NADPH) (n-C4:0) | But-2-enoyl-[acyl-carrier protein] + proton + Nicotinamide adenine dinucleotide phosphate - reduced -> Butyryl-ACP (n-C4:0ACP) + Nicotinamide adenine dinucleotide phosphate | cytosol | 1.3.1.10 | 658664.3.peg.429 | -

Subsystem: Fatty acid synthesis